MapMan bin: Cytoskeleton organisation > microtubular network > Kinesin microtubule-based motor protein activities > motor protein (Kinesin-14)
Species: Oryza sativa Kitaake
Database: MapMan bin assignment (PLAZA 5.0)
Identifier: 20.1.3.12
Parent bin: Cytoskeleton organisation > microtubular network > Kinesin microtubule-based motor protein activities

Genes assigned to this bin (19):
- OsKitaake01g100400
- OsKitaake01g110800
- OsKitaake01g321700
- OsKitaake02g098300
- OsKitaake03g012500
- OsKitaake03g148000
- OsKitaake03g424900
- OsKitaake04g161100
- OsKitaake04g273200
- OsKitaake04g300500
- OsKitaake05g152600
- OsKitaake05g230700
- OsKitaake06g080800
- OsKitaake06g185200
- OsKitaake07g003400
- OsKitaake11g216200
- OsKitaake11g228300
- OsKitaake12g169500
- OsKitaake12g212500
